Protoporphyrin-IX biosynthesis in Amycolatopsis panacis

Class: Porphyrin-containing compound metabolism. Proteins placed by automatic annotation (unreviewed entries).

Sub-pathway: 5-aminolevulinate from L-glutamyl-tRNA(Glu)
Step 1 of 2: glutamyl-tRNA reductase (EC 1.2.1.70). Genes: hemA (D5S19_18130, A0A419I2E8)
  (S)-4-amino-5-oxopentanoate + tRNA(Glu) + NADP(+) = L-glutamyl-tRNA(Glu) + NADPH + H(+) [RHEA:12344]
Step 2 of 2: glutamate-1-semialdehyde 2,1-aminomutase (EC 5.4.3.8). Genes: hemL (D5S19_18195, A0A419I2F1)
  (S)-4-amino-5-oxopentanoate = 5-aminolevulinate [RHEA:14265]

Sub-pathway: coproporphyrinogen-III from 5-aminolevulinate
Step 1 of 4: porphobilinogen synthase (EC 4.2.1.24). Genes: hemB (D5S19_18150, A0A419I2H1)
  2 5-aminolevulinate = porphobilinogen + 2 H2O + H(+) [RHEA:24064]
Step 4 of 4: uroporphyrinogen decarboxylase (EC 4.1.1.37). Genes: hemE (D5S19_14615, A0A419I4D5)
  uroporphyrinogen III + 4 H(+) = coproporphyrinogen III + 4 CO2 [RHEA:19865]
